Organism: Secale cereale
Source: MapMan bin assignment (PLAZA 5.0)

Genes assigned to this bin (1):
- GWHGASIY009230

MapMan bin: Cell cycle organisation > mitosis and meiosis > metaphase to anaphase transition > Anaphase-Promoting Complex/Cyclosome (APC/C)-dependent ubiquitination > regulatory protein (OSD1/UVI4)
Identifier: 13.3.3.1.5
Parent bin: Cell cycle organisation > mitosis and meiosis > metaphase to anaphase transition > Anaphase-Promoting Complex/Cyclosome (APC/C)-dependent ubiquitination
